Menaquinone biosynthesis in Flagellatimonas centrodinii R2A-3

Genome GCF_016918765.2 (Gammaproteobacteria); 3 of 12 orthologous groups present.

- MenH, 2-succinyl-6-hydroxy-2,4-cyclohexadiene-1-carboxylate synthase (COG0596; EC 4.2.99.20): JN531_RS01050 (WP_228347000.1, 283 aa), JN531_RS01095 (WP_228347009.1, 293 aa), JN531_RS03530 (WP_228347473.1, 312 aa), JN531_RS03535 (WP_228347474.1, 548 aa), JN531_RS04140 (WP_228347591.1, 300 aa), JN531_RS04215 (WP_228347606.1, 253 aa), JN531_RS04295 (WP_228347622.1, 275 aa), JN531_RS04665 (WP_228347695.1, 290 aa), JN531_RS04895 (WP_228347740.1, 293 aa), JN531_RS05510 (WP_228347860.1, 318 aa), JN531_RS05825 (WP_228347918.1, 275 aa), JN531_RS07110 (WP_228348168.1, 352 aa), JN531_RS07515 (WP_228348249.1, 286 aa), JN531_RS07750 (WP_228348290.1, 320 aa), JN531_RS07860 (WP_228348310.1, 313 aa), JN531_RS08510 (WP_228348440.1, 299 aa), JN531_RS08665 (WP_228348471.1, 296 aa), JN531_RS08925 (WP_228348520.1, 295 aa), JN531_RS10040 (WP_228348736.1, 262 aa), JN531_RS11930 (WP_228349083.1, 311 aa), JN531_RS13835 (WP_228349446.1, 261 aa), JN531_RS14015 (WP_228349480.1, 310 aa), JN531_RS14140 (WP_228349508.1, 289 aa), JN531_RS14685 (WP_228349598.1, 290 aa), JN531_RS14965 (WP_228349651.1, 291 aa), JN531_RS15770 (WP_228349809.1, 301 aa)
  5-enolpyruvoyl-6-hydroxy-2-succinyl-cyclohex-3-ene-1-carboxylate = (1R,6R)-6-hydroxy-2-succinyl-cyclohexa-2,4-diene-1-carboxylate + pyruvate
- MenE/FadK, O-succinylbenzoic acid-CoA ligase (COG0318; EC 6.2.1.26): JN531_RS02245 (WP_228347231.1, 524 aa), JN531_RS02860 (WP_228347348.1, 523 aa), JN531_RS04920 (WP_228347745.1, 532 aa), JN531_RS05465 (WP_228347851.1, 516 aa), JN531_RS07605 (WP_228348267.1, 501 aa), JN531_RS13615 (WP_239795307.1, 540 aa), JN531_RS15175 (WP_228349692.1, 596 aa)
  2-succinylbenzoate + ATP + CoA = 2-succinylbenzoyl-CoA + AMP + diphosphate
- FadM, 1,4-dihydroxy-2-naphthoyl-CoA hydrolase (COG0824; EC 3.1.2.28): JN531_RS10130 (WP_228348753.1, 150 aa), JN531_RS13030 (WP_228349294.1, 154 aa), JN531_RS13755 (WP_228349430.1, 164 aa), JN531_RS14330 (WP_228349543.1, 148 aa), JN531_RS15430 (WP_228349741.1, 131 aa)
  1,4-dihydroxy-2-naphthoyl-CoA + H2O = 1,4-dihydroxy-2-naphthoate + CoA + H(+)
Not found in this genome: MenF (COG1169), MenD (COG1165), MenC (COG1441), MenB (COG0447), MenA (COG1575), MqnA (COG1427), Add (COG1816), MtnN (COG0775), MqnD (COG2107)
